Peptidoglycan biosynthesis in unclassified Prevotella (metagenomic species pangenome msp_1824)
Subsystem of Gut microbiome atlas model msp_1824, a genome-scale metabolic model of unclassified Prevotella (metagenomic species pangenome msp_1824). It holds 8 reactions.
The model file names no subsystems; reactions are grouped by the subsystem or pathway that their identifiers have in BiGG, VMH, KEGG or MetaCyc, so a group may be only a fragment of its pathway.

1. UDP-N-acetylmuramoyl-L-alanyl-D-glutamyl-L-lysine:alanyl-D-alanine, EC 6.3.2.10
   ATP + Ala-Ala + UDP-N-acetylmuramoyl-L-alanyl-D-glutamyl-L-lysine => ADP + Phosphate + H+ + UDP-N-acetylmuramoyl-L-alanyl-D-glutamyl-L-lysyl-D-alanyl-D-alanine  (cytosol)

2. UDP-N-acetylmuramoyl-L-alanyl-D-glutamyl-L-lysine:alanyl-D-alanine, EC 6.3.2.10
   ATP + Ala-Ala + UDP-N-acetylmuramoyl-L-alanyl-gamma-D-glutamyl-L-lysine => ADP + Phosphate + H+ + UDPMurAc(oyl-L-Ala-D-gamma-Glu-L-Lys-D-Ala-D-Ala)  (cytosol)

3. UDPMurAc(oyl-L-Ala-D-gamma-Glu-L-Lys-D-Ala-D-Ala):undecaprenyl-, EC 2.7.8.13
   Undecaprenylphosphate + UDPMurAc(oyl-L-Ala-D-gamma-Glu-L-Lys-D-Ala-D-Ala) <=> UMP + MurAc(oyl-L-Ala-D-gamma-Glu-L-Lys-D-Ala-D-Ala)-diphospho- undecaprenol  (cytosol)

4. UDPMurAc(oyl-L-Ala-D-gamma-Glu-L-Lys-D-Ala-D-Ala):undecaprenyl-, EC 2.7.8.13
   Undecaprenylphosphate + UDP-N-acetylmuramoyl-L-alanyl-D-glutamyl-6-carboxy-L-lysyl-D-alanyl- D-alanine <=> UMP + Undecaprenyl-diphospho-N-acetylmuramoyl-L-alanyl-D-glutamyl-meso-2-6-diaminopimeloyl-D-alanyl-D-alanine  (cytosol)

5. UDP-N-acetylglucosamine-N-acetylmuramyl-(pentapeptide)pyrophosphoryl-undecaprenol N-acetylglucosamine transferase, EC 2.4.1.227
   UDP-N-acetylglucosamine + Undecaprenyl-diphospho-N-acetylmuramoyl-L-alanyl-D-glutamyl-meso-2-6-diaminopimeloyl-D-alanyl-D-alanine <=> UDP + Undecaprenyl-diphospho-N-acetylmuramoyl--N-acetylglucosamine-L-ala-D-glu-meso-2-6-diaminopimeloyl-D-ala-D-ala  (cytosol)

6. UDP-N-acetylglucosamine-N-acetylmuramyl-(pentapeptide)pyrophosphoryl-undecaprenol N-acetylglucosamine transferase, EC 2.4.1.227
   UDP-N-acetylglucosamine + MurAc(oyl-L-Ala-D-gamma-Glu-L-Lys-D-Ala-D-Ala)-diphospho- undecaprenol <=> UDP + Undecaprenyl-diphospho-N-acetylmuramoyl-(N-acetylglucosamine)-L-alanyl-gamma-D-glutamyl-L-lysyl-D-alanyl-D-alanine  (cytosol)

7. Undecaprenyl-diphospho-N-acetylmuramoyl-(N-acetylglucosamine)-, EC 6.3.1.2
   ATP + NH3 + Undecaprenyl-diphospho-N-acetylmuramoyl-(N-acetylglucosamine)-L-alanyl-gamma-D-glutamyl-L-lysyl-D-alanyl-D-alanine => ADP + Phosphate + H+ + Undecaprenyl-diphospho-N-acetylmuramoyl-(N-acetylglucosamine)-L-alanyl-D-isoglutaminyl-L-lysyl-D-alanyl-D-alanine  (cytosol)

8. Undecaprenyl-diphosphate phosphohydrolase, EC 3.6.1.27
   H2O + Bactoprenyl diphosphate => Phosphate + H+ + Undecaprenylphosphate  (cytosol)